Pathway: Ubiquitin mediated proteolysis - Artibeus jamaicensis (Jamaican fruit-eating bat)
KEGG pathway ajm04120
Organism: Artibeus jamaicensis (Jamaican fruit-eating bat) (Eukaryotes > Animals > Mammals > Chiroptera)
Derived from the reference map by orthology, which does not show that the pathway is active here.
Class: Genetic Information Processing > Folding, sorting and degradation

Protein ubiquitination plays an important role in eukaryotic cellular processes. It mainly functions as a signal for 26S proteasome dependent protein degradation. The addition of ubiquitin to proteins being degraded is performed by a reaction cascade consisting of three enzymes, named E1 (ubiquitin activating enzyme), E2 (ubiquitin conjugating enzyme), and E3 (ubiquitin ligase). Each E3 has specificity to its substrate, or proteins to be targeted by ubiquitination. Many E3s are discovered in eukaryotes and they are classified into four types: HECT type, U-box type, single RING-finger type, and multi-subunit RING-finger type. Multi-subunit RING-finger E3s are exemplified by cullin-Rbx E3s and APC/C. They consist of a RING-finger-containing subunit (RBX1 or RBX2) that functions to bind E2s, a scaffold-like cullin molecule, adaptor proteins, and a target recognizing subunit that binds substrates.

Genes:
- RPS27A (119034676): ubiquitin-40S ribosomal protein S27a [K02977]
- CBLC (119034847): LOW QUALITY PROTEIN: E3 ubiquitin-protein ligase CBL-C [K22518; EC 2.3.2.27]
- PRKN (119034893): E3 ubiquitin-protein ligase parkin [K04556; EC 2.3.2.31]
- 119035446: ubiquitin-conjugating enzyme E2 J2 [K04554; EC 2.3.2.23]
- 119035972: ubiquitin-conjugating enzyme E2 D [K06689; EC 2.3.2.23]
- ANAPC2 (119036107): LOW QUALITY PROTEIN: anaphase-promoting complex subunit 2 [K03349]
- FBXW11 (119036231): F-box/WD repeat-containing protein 11 isoform X1 [K03362]
- SMURF2 (119036281): E3 ubiquitin-protein ligase SMURF2 isoform X1 [K04678; EC 2.3.2.26]
- TRAF6 (119036455): TNF receptor-associated factor 6 [K03175; EC 2.3.2.27]
- UBA7 (119036614): ubiquitin-like modifier-activating enzyme 7 isoform X4 [K10698; EC 6.2.1.45]
- SKP2 (119037019): S-phase kinase-associated protein 2 isoform X1 [K03875]
- SKP1 (119037619): S-phase kinase-associated protein 1 [K03094]
- UBE2E3 (119037756): ubiquitin-conjugating enzyme E2 E3 [K20217; EC 2.3.2.23]
- ANAPC16 (119038108): anaphase-promoting complex subunit 16 isoform X1 [K25229]
- UBA3 (119038290): NEDD8-activating enzyme E1 catalytic subunit isoform X1 [K10686; EC 6.2.1.64]
- CDC16 (119038487): cell division cycle protein 16 homolog isoform X1 [K03353]
- UBE2J1 (119038669): ubiquitin-conjugating enzyme E2 J1 isoform X1 [K10578; EC 2.3.2.23]
- UBE2L3 (119038904): ubiquitin-conjugating enzyme E2 L3 isoform X1 [K04552; EC 2.3.2.23]
- CUL2 (119038940): cullin-2 [K03870]
- 119039029: ubiquitin-large subunit ribosomal protein L40e [K02927]
- UBE3C (119039224): ubiquitin-protein ligase E3C isoform X1 [K10589; EC 2.3.2.26]
- MAP3K1 (119039781): mitogen-activated protein kinase kinase kinase 1 isoform X1 [K04416; EC 2.7.11.25]
- UBE3A (119039843): ubiquitin-protein ligase E3A [K10587; EC 2.3.2.26]
- HERC2 (119039861): E3 ubiquitin-protein ligase HERC2 [K10595; EC 2.3.2.26]
- UBE2G1 (119040166): ubiquitin-conjugating enzyme E2 G1 [K10575; EC 2.3.2.23]
- UBR5 (119040376): E3 ubiquitin-protein ligase UBR5 isoform X1 [K10593; EC 2.3.2.26]
- PML (119041301): LOW QUALITY PROTEIN: protein PML [K10054; EC 2.3.2.-]
- TRIP12 (119041960): E3 ubiquitin-protein ligase TRIP12 isoform X1 [K10590; EC 2.3.2.26]
- ANAPC15 (119042142): anaphase-promoting complex subunit 15 isoform X1 [K25228]
- UBE2U (119042505): LOW QUALITY PROTEIN: ubiquitin-conjugating enzyme E2 U [K10584; EC 2.3.2.23]
- UBA2 (119043167): SUMO-activating enzyme subunit 2 [K10685; EC 6.2.1.45]
- 119043546: anaphase-promoting complex subunit 13-like [K12456]
- DDB1 (119043695): DNA damage-binding protein 1 [K10610]
- PRPF19 (119043707): pre-mRNA-processing factor 19 isoform X1 [K10599; EC 2.3.2.27]
- MGRN1 (119043849): E3 ubiquitin-protein ligase MGRN1 isoform X1 [K10604; EC 2.3.2.27]
- UBE2K (119043884): ubiquitin-conjugating enzyme E2 K isoform X1 [K04649; EC 2.3.2.23]
- FBXO4 (119044243): F-box only protein 4 isoform X1 [K10291]
- CDC34 (119044616): ubiquitin-conjugating enzyme E2 R1 isoform X1 [K02207; EC 2.3.2.23]
- CUL3 (119044733): cullin-3 isoform X1 [K03869]
- RNF7 (119044845): RING-box protein 2 isoform X1 [K10611]
- CDC26 (119044925): anaphase-promoting complex subunit CDC26 [K03359]
- UBE2D1 (119045278): ubiquitin-conjugating enzyme E2 D1 isoform X1 [K06689; EC 2.3.2.23]
- RHOBTB1 (119045290): rho-related BTB domain-containing protein 1 isoform X1 [K07868]
- CUL4A (119045858): cullin-4A isoform X1 [K10609]
- HERC3 (119046135): probable E3 ubiquitin-protein ligase HERC3 isoform X1 [K10614; EC 2.3.2.26]
- 119046332: ubiquitin-conjugating enzyme E2 D [K06689; EC 2.3.2.23]
- WWP1 (119046362): NEDD4-like E3 ubiquitin-protein ligase WWP1 isoform X1 [K05633; EC 2.3.2.26]
- SIAH1 (119046478): E3 ubiquitin-protein ligase SIAH1 isoform X4 [K04506; EC 2.3.2.27]
- UBA52 (119046848): ubiquitin-60S ribosomal protein L40 [K02927]
- FANCL (119047963): E3 ubiquitin-protein ligase FANCL isoform X2 [K10606; EC 2.3.2.27]
- ANAPC13 (119048272): anaphase-promoting complex subunit 13 [K12456]
- UBE2E2 (119048330): ubiquitin-conjugating enzyme E2 E2 isoform X2 [K20217; EC 2.3.2.23]
- UBE2E1 (119048332): ubiquitin-conjugating enzyme E2 E1 [K20217; EC 2.3.2.23]
- HERC4 (119048699): probable E3 ubiquitin-protein ligase HERC4 isoform X1 [K10615; EC 2.3.2.26]
- ANAPC5 (119048799): anaphase-promoting complex subunit 5 isoform X2 [K03352]
- ANAPC7 (119048864): anaphase-promoting complex subunit 7 isoform X1 [K03354]
- DET1 (119049112): DET1 homolog isoform X1 [K10571]
- PIAS3 (119049416): E3 SUMO-protein ligase PIAS3 isoform X1 [K16064; EC 2.3.2.-]
- COP1 (119049566): E3 ubiquitin-protein ligase COP1 isoform X1 [K10143; EC 2.3.2.27]
- KLHL13 (119049848): kelch-like protein 13 isoform X1 [K10447]
- UBE2N (119049982): ubiquitin-conjugating enzyme E2 N [K10580; EC 2.3.2.23]
- 119050155: ubiquitin-conjugating enzyme E2 D [K06689; EC 2.3.2.23]
- SYVN1 (119050259): E3 ubiquitin-protein ligase synoviolin isoform X1 [K10601; EC 2.3.2.27]
- BIRC6 (119050340): baculoviral IAP repeat-containing protein 6 isoform X1 [K10586; EC 2.3.2.23]
- UBE2J2 (119050527): ubiquitin-conjugating enzyme E2 J2 [K04554; EC 2.3.2.23]
- CBL (119050746): E3 ubiquitin-protein ligase CBL isoform X1 [K04707; EC 2.3.2.27]
- UBE4A (119050764): ubiquitin conjugation factor E4 A isoform X1 [K10596; EC 2.3.2.27]
- 119050959: ubiquitin-conjugating enzyme E2 D [K06689; EC 2.3.2.23]
- UBE2D2 (119050994): ubiquitin-conjugating enzyme E2 D2 [K06689; EC 2.3.2.23]
- CUL1 (119051030): cullin-1 [K03347]
- CDC23 (119051067): cell division cycle protein 23 homolog isoform X1 [K03355]
- UBOX5 (119051169): RING finger protein 37 isoform X1 [K10600; EC 2.3.2.27]
- UBE2M (119051615): NEDD8-conjugating enzyme Ubc12 [K10579; EC 2.3.2.34]
- BRCA1 (119051686): LOW QUALITY PROTEIN: breast cancer type 1 susceptibility protein [K10605; EC 2.3.2.27]
- CDC20 (119052386): cell division cycle protein 20 homolog [K03363]
- UBE2Z (119052608): ubiquitin-conjugating enzyme E2 Z [K10585; EC 2.3.2.23]
- UBA6 (119052679): ubiquitin-like modifier-activating enzyme 6 [K10699; EC 6.2.1.45]
- MDM2 (119052717): E3 ubiquitin-protein ligase Mdm2 isoform X1 [K06643; EC 2.3.2.27]
- RCHY1 (119052836): RING finger and CHY zinc finger domain-containing protein 1 isoform X1 [K10144; EC 2.3.2.27]
- UBE2D4 (119052851): ubiquitin-conjugating enzyme E2 D4 isoform X2 [K06689; EC 2.3.2.23]
- UBE2B (119053355): ubiquitin-conjugating enzyme E2 B isoform X1 [K10574; EC 2.3.2.23]
- 119053382: ubiquitin-conjugating enzyme E2 N-like [K10580; EC 2.3.2.23]
- UBE2W (119053414): ubiquitin-conjugating enzyme E2 W isoform X1 [K10688; EC 2.3.2.23, 2.3.2.25]
- ELOC (119053416): elongin-C [K03872]
- NEDD4 (119053469): E3 ubiquitin-protein ligase NEDD4 isoform X1 [K10591; EC 2.3.2.26]
- SOCS1 (119053594): suppressor of cytokine signaling 1 [K04694]
- 119053816: ubiquitin-conjugating enzyme E2 D [K06689; EC 2.3.2.23]
- UBE2R2 (119053819): ubiquitin-conjugating enzyme E2 R2 isoform X1 [K02207; EC 2.3.2.23]
- BIRC3 (119054065): baculoviral IAP repeat-containing protein 3 [K16060]
- BIRC2 (119054066): baculoviral IAP repeat-containing protein 2 [K16060]
- NEDD4L (119054128): E3 ubiquitin-protein ligase NEDD4-like isoform X7 [K13305; EC 2.3.2.26]
- CUL4B (119054243): cullin-4B isoform X2 [K10609]
- RHOBTB2 (119054676): rho-related BTB domain-containing protein 2 [K07868]
- 119055240: ubiquitin-conjugating enzyme E2 L3 [K04552; EC 2.3.2.23]
- BIRC7 (119055320): baculoviral IAP repeat-containing protein 7 isoform X2 [K16061]
- CUL5 (119055384): cullin-5 [K10612]
- HUWE1 (119055491): E3 ubiquitin-protein ligase HUWE1 isoform X1 [K10592; EC 2.3.2.26]
- KEAP1 (119055679): kelch-like ECH-associated protein 1 [K10456]
- XIAP (119055846): E3 ubiquitin-protein ligase XIAP [K04725; EC 2.3.2.27]
- UBE2QL1 (119056053): ubiquitin-conjugating enzyme E2Q-like protein 1 [K10582; EC 2.3.2.23]
- CUL7 (119056091): cullin-7 isoform X1 [K10613]
- KLHL9 (119056304): kelch-like protein 9 [K10447]
- TRIM32 (119056325): E3 ubiquitin-protein ligase TRIM32 [K10607; EC 2.3.2.27]
- SAE1 (119056626): SUMO-activating enzyme subunit 1 [K10684; EC 6.2.1.45]
- 119056912: ubiquitin-small subunit ribosomal protein S27Ae [K02977]
- ANAPC4 (119056917): anaphase-promoting complex subunit 4 [K03351]
- PIAS1 (119056943): E3 SUMO-protein ligase PIAS1 isoform X1 [K04706; EC 2.3.2.-]
- HERC1 (119056956): probable E3 ubiquitin-protein ligase HERC1 isoform X1 [K10594; EC 2.3.2.26]
- ERCC8 (119057184): DNA excision repair protein ERCC-8 isoform X1 [K10570]
- UBE2Q2 (119057244): ubiquitin-conjugating enzyme E2 Q2 isoform X3 [K10582; EC 2.3.2.23]
- FBXW8 (119057370): F-box/WD repeat-containing protein 8 isoform X1 [K10264]
- UBE3B (119057415): ubiquitin-protein ligase E3B [K10588; EC 2.3.2.26]
- CBLB (119058052): E3 ubiquitin-protein ligase CBL-B isoform X1 [K22517; EC 2.3.2.27]
- UBE2I (119058198): SUMO-conjugating enzyme UBC9 [K10577]
- ELOB (119058208): elongin-B [K03873]
- STUB1 (119058211): E3 ubiquitin-protein ligase CHIP [K09561; EC 2.3.2.27]
- MID1 (119058356): E3 ubiquitin-protein ligase Midline-1 isoform X1 [K08285; EC 2.3.2.27]
- UBE2O (119058540): (E3-independent) E2 ubiquitin-conjugating enzyme isoform X2 [K10581; EC 2.3.2.24]
- ANAPC11 (119058566): anaphase-promoting complex subunit 11 [K03358]
- SOCS3 (119058654): suppressor of cytokine signaling 3 [K04696]
- NHLRC1 (119058725): E3 ubiquitin-protein ligase NHLRC1 [K10602; EC 2.3.2.27]
- UBE2G2 (119058763): ubiquitin-conjugating enzyme E2 G2 [K04555; EC 2.3.2.23]
- AIRE (119058769): autoimmune regulator [K10603]
- PPIL2 (119059166): RING-type E3 ubiquitin-protein ligase PPIL2 [K10598; EC 5.2.1.8]
- BTRC (119059661): F-box/WD repeat-containing protein 1A isoform X1 [K03362]
- UBE2S (119059969): ubiquitin-conjugating enzyme E2 S [K10583; EC 2.3.2.23]
- UBA1 (119060235): ubiquitin-like modifier-activating enzyme 1 [K03178; EC 6.2.1.45]
- RBX1 (119060371): E3 ubiquitin-protein ligase RBX1 [K03868; EC 2.3.2.32]
- UBE2F (119061023): NEDD8-conjugating enzyme UBE2F isoform X1 [K10687; EC 2.3.2.34]
- ANAPC10 (119061722): anaphase-promoting complex subunit 10 isoform X1 [K03357]
- UBE2Q1 (119061801): ubiquitin-conjugating enzyme E2 Q1 isoform X2 [K10582; EC 2.3.2.23]
- WWP2 (119061894): NEDD4-like E3 ubiquitin-protein ligase WWP2 [K05630; EC 2.3.2.26]
- 119062313: ubiquitin-conjugating enzyme E2 D [K06689; EC 2.3.2.23]
- UBE2L6 (119062340): ubiquitin/ISG15-conjugating enzyme E2 L6 isoform X2 [K04553; EC 2.3.2.23]
- CDC27 (119062609): cell division cycle protein 27 homolog isoform X1 [K03350]
- TRIM37 (119062661): E3 ubiquitin-protein ligase TRIM37 isoform X1 [K10608; EC 2.3.2.27]
- ANAPC1 (119062739): anaphase-promoting complex subunit 1 isoform X1 [K03348]
- SMURF1 (119062973): E3 ubiquitin-protein ligase SMURF1 isoform X2 [K04678; EC 2.3.2.26]
- UBE2A (119062992): ubiquitin-conjugating enzyme E2 A [K10573; EC 2.3.2.23]
- ITCH (119063357): E3 ubiquitin-protein ligase Itchy homolog isoform X1 [K05632; EC 2.3.2.26]
- UBE2C (119063373): ubiquitin-conjugating enzyme E2 C [K06688; EC 2.3.2.23]
- PIAS2 (119063627): E3 SUMO-protein ligase PIAS2 isoform X6 [K16063; EC 2.3.2.-]
- FZR1 (119063717): fizzy-related protein homolog isoform X1 [K03364]
- PIAS4 (119063767): E3 SUMO-protein ligase PIAS4 [K16065; EC 2.3.2.27]
- 119063904: ubiquitin-conjugating enzyme E2 C [K06688; EC 2.3.2.23]
- UBE4B (119064075): ubiquitin conjugation factor E4 B isoform X2 [K10597; EC 2.3.2.27]
- FBXO2 (119064117): F-box only protein 2 [K10099]
- UBE2H (119064245): ubiquitin-conjugating enzyme E2 H isoform X3 [K10576; EC 2.3.2.23]
- DDB2 (119064434): DNA damage-binding protein 2 isoform X1 [K10140]
- 119064578: ubiquitin-conjugating enzyme E2 D [K06689; EC 2.3.2.23]
- 119064579: ubiquitin-conjugating enzyme E2 D [K06689; EC 2.3.2.23]
- 119064617: ubiquitin-conjugating enzyme E2 D [K06689; EC 2.3.2.23]
- UBE2D3 (119065773): ubiquitin-conjugating enzyme E2 D3 isoform X2 [K06689; EC 2.3.2.23]
- FBXW7 (119065912): F-box/WD repeat-containing protein 7 isoform X1 [K10260]
- 128627165: ubiquitin-conjugating enzyme E2 D [K06689; EC 2.3.2.23]
- 128627318: ubiquitin-conjugating enzyme E2 L3 [K04552; EC 2.3.2.23]
- 128627979: ubiquitin-conjugating enzyme E2 D [K06689; EC 2.3.2.23]

Related pathways:
- Proteasome
